Organism: Chlamydomonas reinhardtii
Source: MapMan bin assignment (MapMan 3, JGI v5.5)

Genes assigned to this bin (2):
- CHLRE_03g189650v5 (uncharacterized protein)
- CHLRE_03g212641v5 (uncharacterized protein)

MapMan bin: RNA > regulation of transcription > Transcriptional Adaptor Zinc Bundle (TAZ) domain family;RNA > regulation of transcription > histone acetyltransferases
Parent bin: RNA > regulation of transcription > Transcriptional Adaptor Zinc Bundle (TAZ) domain family;RNA > regulation of transcription
